Fat digestion and absorption - Mustela lutreola (European mink)
KEGG pathway mlk04975
Organism: Mustela lutreola (European mink) (Eukaryotes > Animals > Mammals > Carnivora)
Projected from a reference pathway through KEGG orthologs, so not all of it need apply to this organism.
Class: Organismal Systems > Digestive system

Interactions and regulation (reference wiring, genes placed by orthology):
- FABP2 binds Fatty acid.
- FABP1 binds Fatty acid.

Genes:
- ACAT2 (131833403): acetyl-CoA acetyltransferase, cytosolic isoform X1 [K00626; EC 2.3.1.9]
- ACAT1 (131835307): acetyl-CoA acetyltransferase, mitochondrial isoform X1 [K00626; EC 2.3.1.9]
- PLA2G2C (131809504): LOW QUALITY PROTEIN: putative inactive group IIC secretory phospholipase A2 [K01047; EC 3.1.1.4]
- PLA2G2F (131809761): group IIF secretory phospholipase A2 isoform X1 [K01047; EC 3.1.1.4]
- PLA2G2D (131809794): group IID secretory phospholipase A2 [K01047; EC 3.1.1.4]
- PLA2G5 (131809925): phospholipase A2 group V [K01047; EC 3.1.1.4]
- 131809933: group IIE secretory phospholipase A2-like [K01047; EC 3.1.1.4]
- PLA2G1B (131811328): phospholipase A2 [K01047; EC 3.1.1.4]
- PLA2G3 (131811472): group 3 secretory phospholipase A2 [K01047; EC 3.1.1.4]
- 131819647: group 10 secretory phospholipase A2-like [K01047; EC 3.1.1.4]
- PLA2G12B (131828839): group XIIB secretory phospholipase A2-like protein isoform X1 [K01047; EC 3.1.1.4]
- PLA2G12A (131829393): group XIIA secretory phospholipase A2 [K01047; EC 3.1.1.4]
- PLPP3 (131808871): phospholipid phosphatase 3 [K01080; EC 3.1.3.4, 3.1.3.113, 3.1.3.114, 3.1.3.115]
- PLPP2 (131823140): phospholipid phosphatase 2 [K01080; EC 3.1.3.4, 3.1.3.113, 3.1.3.114, 3.1.3.115]
- PLPP1 (131832236): phospholipid phosphatase 1 isoform X1 [K01080; EC 3.1.3.4, 3.1.3.113, 3.1.3.114, 3.1.3.115]
- ABCA1 (131813118): ATP-binding cassette, subfamily A (ABC1), member 1 [K05641]
- ABCG5 (131808533): ATP-binding cassette, subfamily G (WHITE), member 5 (sterolin 1) [K05683]
- ABCG8 (131808532): ATP-binding cassette, subfamily G (WHITE), member 8 (sterolin 2) [K05684]
- CD36 (131829307): platelet glycoprotein 4 [K06259]
- SLC27A4 (131812589): long-chain fatty acid transport protein 4 [K08745; EC 6.2.1.-]
- SLC27A1 (131823735): long-chain fatty acid transport protein 1 [K08745; EC 6.2.1.-]
- FABP1 (131840418): fatty acid-binding protein 1, liver [K08750]
- FABP2 (131828657): fatty acid-binding protein 2, intestinal [K08751]
- APOA1 (131836333): apolipoprotein A-I [K08757]
- APOA4 (131836293): apolipoprotein A-IV [K08760]
- DGAT1 (131826344): diacylglycerol O-acyltransferase 1 [K11155; EC 2.3.1.20, 2.3.1.75, 2.3.1.76]
- DGAT2 (131840540): diacylglycerol O-acyltransferase 2 [K11160; EC 2.3.1.20, 2.3.1.75]
- CEL (131812524): bile salt-activated lipase [K12298; EC 3.1.1.3, 3.1.1.13]
- AGPAT2 (131812277): 1-acyl-sn-glycerol-3-phosphate acyltransferase beta isoform X1 [K13509; EC 2.3.1.51]
- AGPAT1 (131834313): 1-acyl-sn-glycerol-3-phosphate acyltransferase alpha [K13509; EC 2.3.1.51]
- SCARB1 (131810877): scavenger receptor class B member 1 isoform X1 [K13885]
- 131830652: pancreatic triacylglycerol lipase [K14073; EC 3.1.1.3]
- PNLIPRP1 (131830266): inactive pancreatic lipase-related protein 1 [K14074; EC 3.1.1.3]
- 131830651: pancreatic lipase-related protein 2-like [K14075; EC 3.1.1.3]
- 131828984: gastric triacylglycerol lipase-like [K14452; EC 3.1.1.3]
- 131830061: gastric triacylglycerol lipase isoform X1 [K14452; EC 3.1.1.3]
- GOT2 (131818234): aspartate aminotransferase, mitochondrial [K14455; EC 2.6.1.1]
- MOGAT3 (131819921): 2-acylglycerol O-acyltransferase 3 [K14456; EC 2.3.1.20, 2.3.1.22]
- MOGAT2 (131840544): 2-acylglycerol O-acyltransferase 2 [K14457; EC 2.3.1.22]
- 131833233: colipase [K14460]
- NPC1L1 (131829196): Niemann-Pick C1-like protein 1 [K14461]
- APOB (131807316): apolipoprotein B-100 [K14462]
- MTTP (131829994): microsomal triglyceride transfer protein large subunit [K14463]
